N-acetylmuramate degradation in Adonisia turfae CCMR0081

Class: Amino-sugar metabolism. Proteins placed by automatic annotation (unreviewed entries).

Member: N-acetylmuramic acid 6-phosphate etherase (EC 4.2.1.126). Genes: murQ (DXZ20_21645, A0A6M0RPW1)
  N-acetyl-D-muramate 6-phosphate + H2O = N-acetyl-D-glucosamine 6-phosphate + (R)-lactate [RHEA:26410]
